Glycine biosynthesis in Muribaculum gordoncarteri

Class: Amino-acid biosynthesis. Proteins placed by automatic annotation (unreviewed entries).

Sub-pathway: glycine from L-serine
Step 1 of 1: glycine hydroxymethyltransferase (EC 2.1.2.1). Genes: glyA (E7746_03740, A0A4P7VH30)
  (6R)-5,10-methylene-5,6,7,8-tetrahydrofolate + glycine + H2O = (6S)-5,6,7,8-tetrahydrofolate + L-serine [RHEA:15481]
